Glycine and Serine Metabolism in Vibrio aerogenes CECT 7868
Subsystem of EMBL GEMs Vibrio aerogenes CECT 7868, a genome-scale metabolic model of Vibrio aerogenes CECT 7868. It holds 8 reactions and 12 genes.
The model file names no subsystems; reactions are grouped by the subsystem or pathway that their identifiers have in BiGG, VMH, KEGG or MetaCyc, so a group may be only a fragment of its pathway.

1. Glycerate kinase (GLYCK2), EC 2.7.1.31
   ATP + (R)-Glycerate → D-Glycerate 2-phosphate + ADP + H+  (cytosol)
   Genes: WP_073604264.1

2. Phosphoglycerate dehydrogenase (PGCD), EC 1.1.1.95
   3-Phospho-D-glycerate + Nicotinamide adenine dinucleotide → 3-Phosphohydroxypyruvate + H+ + Nicotinamide adenine dinucleotide - reduced  (cytosol)
   Genes: WP_073602039.1 or WP_073603468.1

3. Phosphoserine transaminase (PSERT), EC 2.6.1.52
   3-Phosphohydroxypyruvate + L-Glutamate → 2-Oxoglutarate + O-Phospho-L-serine  (cytosol)
   Genes: WP_073603043.1

4. Phosphoserine phosphatase (L-serine) (PSP_L), EC 3.1.3.3
   H2O + O-Phospho-L-serine → Phosphate + L-Serine  (cytosol)
   Genes: WP_073602555.1

5. Glycine hydroxymethyltransferase, reversible (GHMT2r), EC 2.1.2.1
   L-Serine + 5,6,7,8-Tetrahydrofolate ⇌ Glycine + H2O + 5,10-Methylenetetrahydrofolate  (cytosol)
   Genes: WP_073603854.1

6. Glycine C-acetyltransferase (GLYAT), EC 2.3.1.37
   Acetyl-CoA + Glycine ⇌ L-2-Amino-3-oxobutanoate + Coenzyme A  (cytosol)
   Genes: WP_073602037.1

7. L-serine deaminase (SERD_L), EC 4.3.1.19
   L-Serine → Ammonium + Pyruvate  (cytosol)
   Genes: WP_073603013.1 or WP_073604690.1 or WP_073604739.1 or WP_073606100.1

8. L-threonine dehydrogenase (THRD), EC 1.1.1.103
   Nicotinamide adenine dinucleotide + L-Threonine → L-2-Amino-3-oxobutanoate + H+ + Nicotinamide adenine dinucleotide - reduced  (cytosol)
   Genes: WP_073602038.1